AMP biosynthesis via de novo pathway in Corynebacterium tapiri

Class: Purine metabolism. Proteins placed by automatic annotation (unreviewed entries).

Sub-pathway: AMP from IMP
Step 1 of 2: adenylosuccinate synthase (EC 6.3.4.4). Genes: purA (FHE74_09095, A0A5C4U1S4)
  IMP + L-aspartate + GTP = N(6)-(1,2-dicarboxyethyl)-AMP + GDP + phosphate + 2 H(+) [RHEA:15753]
Step 2 of 2: adenylosuccinate lyase (EC 4.3.2.2). Genes: FHE74_08675 (A0A5C4U358)
  N(6)-(1,2-dicarboxyethyl)-AMP = fumarate + AMP [RHEA:16853]
  (2S)-2-[5-amino-1-(5-phospho-beta-D-ribosyl)imidazole-4-carboxamido]succinate = 5-amino-1-(5-phospho-beta-D-ribosyl)imidazole-4-carboxamide + fumarate [RHEA:23920]
